Cell wall organisation > pectin > modification and degradation > pectate lyase
Schrenkiella parvula, MapMan bin assignment (PLAZA 5.0)

Identifier: 21.3.5.2
Parent bin: Cell wall organisation > pectin > modification and degradation

Genes assigned to this bin (23):
- Sp6g38440
- Sp5g22760
- Sp1g12790
- Sp7g10680
- Sp3g22440
- Sp5g09140
- Sp2g19290
- Sp7g14270
- Sp6g17630
- Sp2g26320
- Sp5g07500
- Sp7g22760
- Sp3g05950
- Sp6g34030
- Sp3g00830
- Sp7g20230
- Sp1g10590
- Sp2g16590
- Sp1g03520
- Sp7g11490
- Sp6g28960
- Sp2g13830
- Sp3g21680
